A KEGG organism pathway
Organism: Streptomyces pratensis (Prokaryotes > Bacteria > Actinomycetota > Streptomyces)
Genes are placed on KEGG's reference pathway by orthology. The organism may not use every step.

## Reactions
  2-Hydroxy-5-methyl-1-naphthoate => 2,7-Dihydroxy-5-methyl-1-naphthoate. 2-Hydroxy-5-methyl-1-naphthoate + 2 Reduced ferredoxin + 2 H+ + Oxygen <=> 2,7-Dihydroxy-5-methyl-1-naphthoate + 2 Oxidized ferredoxin + H2O (R10796, EC 1.14.15.31). Catalysed by 2-hydroxy-5-methyl-1-naphthoate 7-hydroxylase: Sfla_0779, Sfla_2701, Sfla_5505, Sfla_4117.
  NDP-2-amino-4-oxo-2,6-dideoxy-D-galactose <=> NDP-2-amino-2,6-dideoxy-D-galactose (R11433). Catalysed by NDP-hexose 4-ketoreductase: Sfla_2115.

The pathway described above: Biosynthesis of enediyne antibiotics - Streptomyces pratensis
KEGG pathway sfa01059
Class: Metabolism > Metabolism of terpenoids and polyketides
